DNA damage response > nucleotide excision repair (NER) > multi-functional TFIIh complex
Medicago truncatula, MapMan bin assignment (PLAZA 5.0)

Identifier: 14.6.3
Parent bin: DNA damage response > nucleotide excision repair (NER)
Child terms with annotated genes: DNA damage response > nucleotide excision repair (NER) > multi-functional TFIIh complex > CAK kinase module (4); DNA damage response > nucleotide excision repair (NER) > multi-functional TFIIh complex > core module (10)

DNA damage response > nucleotide excision repair (NER) > multi-functional TFIIh complex > CAK kinase module (4):
Medtr1g083060, Medtr3g054080, Medtr6g006900, Medtr6g080470

DNA damage response > nucleotide excision repair (NER) > multi-functional TFIIh complex > core module (10):
Medtr1g090110, Medtr2g084735, Medtr3g072430, Medtr3g072660, Medtr4g088935, Medtr5g055880, Medtr5g055890, Medtr6g071555, Medtr7g089440, Medtr8g098675
